Non-phosphorylated Entner-Doudoroff pathway in Buttiauxella 3AFRM03

Genome GCF_003675305.1 (Gammaproteobacteria); 9 of 11 orthologous groups present.

- Gdh, Glucose 1-dehydrogenase (COG1063; EC 1.1.1.47): D8682_RS03490 (WP_064546450.1, 349 aa), D8682_RS03880 (WP_064546307.1, 337 aa), D8682_RS15135 (WP_121814613.1, 341 aa), D8682_RS19370 (WP_064543586.1, 424 aa)
- Gld, Glucose 1-dehydrogenase (COG2303; EC 1.1.5.9): D8682_RS12395 (WP_121814390.1, 562 aa)
- Gnl, Gluconolactonase (COG3386; EC 3.1.1.17): D8682_RS19015 (WP_121814880.1, 289 aa), D8682_RS21135 (WP_121815076.1, 291 aa)
- GntK, Gluconate kinase (COG3265; EC 2.7.1.12): D8682_RS16295 (WP_064542383.1, 177 aa)
- GntF, Gluconate kinase (COG1070; EC 2.7.1.12): D8682_RS16305 (WP_121814699.1, 484 aa), D8682_RS16730 (WP_121814734.1, 490 aa), D8682_RS18505 (WP_121814846.1, 530 aa)
- Gad, Gluconate dehydratase (COG4948; EC 4.2.1.39): D8682_RS03305 (WP_064546524.1, 372 aa), D8682_RS03430 (WP_121813538.1, 321 aa), D8682_RS03885 (WP_064546305.1, 404 aa), D8682_RS10205 (WP_121814207.1, 399 aa), D8682_RS20250 (WP_121815005.1, 455 aa), D8682_RS20255 (WP_121815006.1, 444 aa), D8682_RS22185 (WP_064544672.1, 371 aa)
- CutA, Glyceraldehyde dehydrogenase large chain (COG1529; EC 1.2.99.8): D8682_RS23430 (WP_121815235.1, 929 aa)
- CutC, Glyceraldehyde dehydrogenase small chain (COG2080; EC 1.2.99.8): D8682_RS23435 (WP_064545101.1, 184 aa)
- GarK, Glycerate 2-kinase (COG1929; EC 2.7.1.165): D8682_RS12715 (WP_064540442.1, 381 aa)
Not found in this genome: CutB (COG1319), GckA (COG2379)
